Pathway: Pyruvate metabolism - Marinobacter nauticus ATCC 49840
KEGG pathway mhc00620
Organism: Marinobacter nauticus ATCC 49840 (Prokaryotes > Bacteria > other Gammaproteobacteria > Marinobacter)
Derived from the reference map by orthology, which does not show that the pathway is active here.
Class: Metabolism > Carbohydrate metabolism

Pyruvate oxidation, pyruvate => acetyl-CoA (module M00307, complete in this genome)
Step 1: Pyruvate + Thiamin diphosphate => 2-(alpha-Hydroxyethyl)thiamine diphosphate. Pyruvate + Thiamin diphosphate <=> 2-(alpha-Hydroxyethyl)thiamine diphosphate + CO2 (R00014, EC 1.2.4.1). Catalysed by pyruvate dehydrogenase E1 component: aceE (MARHY3170).
Step 2: 2-(alpha-Hydroxyethyl)thiamine diphosphate + Enzyme N6-(lipoyl)lysine <=> [Dihydrolipoyllysine-residue acetyltransferase] S-acetyldihydrolipoyllysine + Thiamin diphosphate (R03270, EC 1.2.4.1). Catalysed by pyruvate dehydrogenase E1 component: aceE.
Step 3: [Dihydrolipoyllysine-residue acetyltransferase] S-acetyldihydrolipoyllysine <=> Acetyl-CoA + Enzyme N6-(dihydrolipoyl)lysine. Acetyl-CoA + Enzyme N6-(dihydrolipoyl)lysine <=> CoA + [Dihydrolipoyllysine-residue acetyltransferase] S-acetyldihydrolipoyllysine (R02569, EC 2.3.1.12). Catalysed by pyruvate dehydrogenase E2 component (dihydrolipoyllysine-residue acetyltransferase): aceF (MARHY3169).
- Alternative to steps 1-3: Pyruvate => Acetyl-CoA. Pyruvate + CoA + NAD+ <=> Acetyl-CoA + CO2 + NADH + H+ (R00209, EC 1.2.1.104). Catalysed by pyruvate dehydrogenase E1 component: aceE; dihydrolipoyl dehydrogenase: lpd (MARHY2122), MARHY1964, MARHY3382; pyruvate dehydrogenase E2 component (dihydrolipoyllysine-residue acetyltransferase): aceF.
Step 4: Enzyme N6-(dihydrolipoyl)lysine <=> Enzyme N6-(lipoyl)lysine. Enzyme N6-(dihydrolipoyl)lysine + NAD+ <=> Enzyme N6-(lipoyl)lysine + NADH + H+ (R07618, EC 1.8.1.4). Catalysed by dihydrolipoyl dehydrogenase: lpd, MARHY1964, MARHY3382.

Phosphate acetyltransferase-acetate kinase pathway, acetyl-CoA => acetate (module M00579, complete in this genome)
Step 1: Acetyl-CoA <=> Acetyl phosphate. Acetyl-CoA + Orthophosphate <=> CoA + Acetyl phosphate (R00230, EC 2.3.1.8). Catalysed by phosphate acetyltransferase: pta (MARHY2149).
Step 2: Acetyl phosphate <=> Acetate. ATP + Acetate <=> ADP + Acetyl phosphate (R00315, EC 2.7.2.1). Catalysed by acetate kinase: ackA (MARHY2148).

C4-dicarboxylic acid cycle, NADP - malic enzyme type (module M00172, partly present)
Step 1: Phosphoenolpyruvate => Oxaloacetate. Orthophosphate + Oxaloacetate <=> H2O + Phosphoenolpyruvate + CO2 (R00345, EC 4.1.1.31). Catalysed by phosphoenolpyruvate carboxylase: ppc (MARHY0994).
Step 2: Oxaloacetate <=> (S)-Malate. Reaction R00343. No gene is listed for this step.
Step 3: (S)-Malate <=> Pyruvate + CO2. (S)-Malate + NADP+ <=> Pyruvate + CO2 + NADPH + H+ (R00216, EC 1.1.1.40). Catalysed by malate dehydrogenase (oxaloacetate-decarboxylating)(NADP+): MARHY0695.
Step 4: Pyruvate <=> Phosphoenolpyruvate. Reaction R00206. No gene is listed for this step.

Further reactions
- Pyruvate <=> Phosphoenolpyruvate. ATP + Pyruvate + H2O <=> AMP + Phosphoenolpyruvate + Orthophosphate (R00199, EC 2.7.9.2). Catalysed by pyruvate, water dikinase: pps (MARHY1419), MARHY0248.
- Phosphoenolpyruvate => Pyruvate. ATP + Pyruvate <=> ADP + Phosphoenolpyruvate (R00200, EC 2.7.1.40). Catalysed by pyruvate kinase: pykA (MARHY1473).
- Acetyl phosphate => Acetate. Acetyl phosphate + H2O <=> Acetate + Orthophosphate (R00317, EC 3.6.1.7). Catalysed by acylphosphatase: yccX (MARHY2081).
- Acetate <=> Acetyl adenylate. ATP + Acetate <=> Diphosphate + Acetyl adenylate (R00316, EC 6.2.1.1). Catalysed by acetyl-CoA synthetase: acs (MARHY1009), acsA (MARHY1104).
- Acetyl adenylate <=> Acetyl-CoA. Acetyl adenylate + CoA <=> AMP + Acetyl-CoA (R00236, EC 6.2.1.1). Catalysed by acetyl-CoA synthetase: acs, acsA.
- Acetyl-CoA => Acetoacetyl-CoA. 2 Acetyl-CoA <=> CoA + Acetoacetyl-CoA (R00238, EC 2.3.1.9). Catalysed by acetyl-CoA C-acetyltransferase: thlA (MARHY1170), yfcY (MARHY1286), paaJ (MARHY2410), atoB (MARHY2580), phbA (MARHY3102).
- Acetyl-CoA => (S)-Malate. (S)-Malate + CoA <=> Acetyl-CoA + H2O + Glyoxylate (R00472, EC 2.3.3.9). Catalysed by malate synthase: glcB (MARHY1458).
- Pyruvate => Oxaloacetate. ATP + Pyruvate + HCO3- <=> ADP + Orthophosphate + Oxaloacetate (R00344, EC 6.4.1.1). Catalysed by pyruvate carboxylase subunit A: accC (MARHY2617); pyruvate carboxylase subunit B: oadA (MARHY2618).
- Acetyl-CoA => Malonyl-CoA. ATP + Acetyl-CoA + HCO3- <=> ADP + Orthophosphate + Malonyl-CoA (R00742, EC 6.4.1.2). Catalysed by acetyl-CoA carboxylase, biotin carboxylase subunit: accC (MARHY3328); acetyl-CoA carboxylase carboxyl transferase subunit alpha: accA (MARHY2371); acetyl-CoA carboxylase carboxyl transferase subunit beta: accD (MARHY1730); acetyl-CoA carboxylase biotin carboxyl carrier protein: accB (MARHY3327).
- Acetyl-CoA => alpha-Isopropylmalate. alpha-Isopropylmalate + CoA <=> Acetyl-CoA + 3-Methyl-2-oxobutanoic acid + H2O (R01213, EC 2.3.3.13). Catalysed by 2-isopropylmalate synthase: leuA (MARHY0767), leuA (MARHY1577).
- (R)-Lactate <=> Pyruvate. (R)-Lactate + NAD+ <=> Pyruvate + NADH + H+ (R00704, EC 1.1.1.28). Catalysed by D-lactate dehydrogenase: ldhA (MARHY3799).
- Oxaloacetate <=> Phosphoenolpyruvate. ATP + Oxaloacetate <=> ADP + Phosphoenolpyruvate + CO2 (R00341, EC 4.1.1.49). Catalysed by phosphoenolpyruvate carboxykinase (ATP): pck (MARHY3658).
- Phosphoenolpyruvate => Pyruvate. Nucleoside triphosphate + Pyruvate <=> NDP + Phosphoenolpyruvate (R02320, EC 2.7.1.40). Catalysed by pyruvate kinase: pykA.
- Oxaloacetate => Pyruvate. Oxaloacetate + 2 Sodium cation <=> Pyruvate + CO2 + 2 Sodium cation (R12212, EC 7.2.4.2). Catalysed by oxaloacetate decarboxylase (Na+ extruding) subunit alpha: oadA (MARHY2314); oxaloacetate decarboxylase (Na+ extruding) subunit gamma: MARHY2315; carboxybiotin decarboxylase: MARHY2313.
- (S)-Malate <=> Fumarate. (S)-Malate <=> Fumarate + H2O (R01082, EC 4.2.1.2). Catalysed by fumarate hydratase, class I: fumA (MARHY1265); fumarate hydratase, class II: fumC (MARHY3242).
- (S)-Malate <=> Oxaloacetate. (S)-Malate + FAD <=> Oxaloacetate + FADH2 (R01257, EC 1.1.5.4). Catalysed by malate dehydrogenase (quinone): mqo (MARHY0330), mqo (MARHY2008), mqo (MARHY3232).
- (S)-Lactate => Pyruvate. (S)-Lactate + 2 Ferricytochrome c <=> Pyruvate + 2 Ferrocytochrome c + 2 H+ (R00196, EC 1.1.2.3). Catalysed by L-lactate dehydrogenase (cytochrome): lldD (MARHY0902).
- Ethanol <=> Acetaldehyde. Ethanol + NADP+ <=> Acetaldehyde + NADPH + H+ (R00746, EC 1.1.1.2). Catalysed by alcohol dehydrogenase (NADP+): yahK (MARHY2017), MARHY2916.
- Acetaldehyde <=> Acetate. Acetaldehyde + NAD+ + H2O <=> Acetate + NADH + H+ (R00710, EC 1.2.1.3). Catalysed by aldehyde dehydrogenase (NAD+): alkH (MARHY2845).
- Acetaldehyde <=> Acetate. Acetaldehyde + NADP+ + H2O <=> Acetate + NADPH + H+ (R00711, EC 1.2.1.-). Catalysed by aldehyde dehydrogenase: exaC (MARHY3262).
- Ethanol <=> Acetaldehyde. Ethanol + NAD+ <=> Acetaldehyde + NADH + H+ (R00754, EC 1.1.1.1). Catalysed by alcohol dehydrogenase: MARHY2231; S-(hydroxymethyl)glutathione dehydrogenase / alcohol dehydrogenase: frmA (MARHY0268), frmA (MARHY0975).
- (R)-S-Lactoylglutathione => (R)-Lactate. (R)-S-Lactoylglutathione + H2O <=> Glutathione + (R)-Lactate (R01736, EC 3.1.2.6). Catalysed by hydroxyacylglutathione hydrolase: gloB (MARHY1751), ycbL (MARHY2447).
- (R)-S-Lactoylglutathione <=> Methylglyoxal. (R)-S-Lactoylglutathione <=> Glutathione + Methylglyoxal (R02530, EC 4.4.1.5). Catalysed by lactoylglutathione lyase: MARHY2485, gloA (MARHY2944).
- Ethanol <=> Acetaldehyde. Ethanol + 2 Ferricytochrome c <=> 2 Ferrocytochrome c + Acetaldehyde + 2 H+ (R05198, EC 1.1.2.8). Catalysed by alcohol dehydrogenase (cytochrome c): exaA (MARHY3265), exaA (MARHY3268).

Modules complete in this genome
- Phosphate acetyltransferase-acetate kinase pathway, acetyl-CoA => acetate (M00579)
- Pyruvate oxidation, pyruvate => acetyl-CoA (M00307)
